One subsystem of EMBL GEMs Methylobacter marinus A45, a genome-scale metabolic model of Methylobacter marinus A45: 3 reactions and 2 genes.
The model file names no subsystems; reactions are grouped by the subsystem or pathway that their identifiers have in BiGG, VMH, KEGG or MetaCyc, so a group may be only a fragment of its pathway.

- Acetyl-CoA + Decanoyl CoA ⇌ 3-Oxododecanoyl-CoA + CoA in the cytosol. Acetyl CoA C acyltransferase  decanoyl CoA (EC 2.3.1.16), encoded by WP_020160316.1.
- O2 + 2 2-Methylbutanoyl-CoA → 2 H2O + 2 Trans-2-Methylbut-2-enoyl-CoA in the cytosol. Acyl CoA dehydrogenase  2 methylbutnoyl CoA (EC 1.3.99.2), encoded by WP_020158866.1.
- NAD+ + Decanoyl CoA ⇌ Trans-Dec-2-enoyl-CoA + H+ + NADH in the cytosol. Acyl CoA dehydrogenase  decanoyl CoA (EC 1.1.1, 1.3.99.3), no gene assigned.

Subsystem: Lipids